Nicotinate and nicotinamide metabolism - Poecilia reticulata (guppy)
KEGG pathway pret00760
Organism: Poecilia reticulata (guppy) (Eukaryotes > Animals > Fishes > other Teleostei)
Projected from a reference pathway through KEGG orthologs, so not all of it need apply to this organism.
Class: Metabolism > Metabolism of cofactors and vitamins

NAD biosynthesis, aspartate => quinolinate => NAD (module M00115, partly present):
(1) L-Aspartate => Iminoaspartate. L-Aspartate + NAD+ <=> Iminoaspartate + NADH + H+ (R07410, EC 1.4.1.21). Catalysed by aspartate dehydrogenase: aspdh (103469091). Alternatively: L-Aspartate + NADP+ <=> Iminoaspartate + NADPH + H+ (R07407, EC 1.4.1.21). Catalysed by aspartate dehydrogenase: aspdh.
(2) Iminoaspartate => Quinolinate. Reaction R04292. No gene is listed for this step.
(3) Quinolinate => Nicotinate D-ribonucleotide. Nicotinate D-ribonucleotide + Diphosphate + CO2 <=> Quinolinate + 5-Phospho-alpha-D-ribose 1-diphosphate (R03348, EC 2.4.2.19). Catalysed by nicotinate-nucleotide pyrophosphorylase (carboxylating): qprt (103463416).
(4) Nicotinate D-ribonucleotide <=> Deamino-NAD+. ATP + Nicotinate D-ribonucleotide <=> Diphosphate + Deamino-NAD+ (R03005, EC 2.7.7.1, 2.7.7.18). Catalysed by nicotinamide mononucleotide adenylyltransferase: nmnat1 (103467214), nmnat3 (103479319), nmnat2 (103479957).
(5) Deamino-NAD+ => NAD+. ATP + Deamino-NAD+ + L-Glutamine + H2O <=> AMP + Diphosphate + NAD+ + L-Glutamate (R00257, EC 6.3.5.1). Catalysed by NAD+ synthase (glutamine-hydrolysing): nadsyn1 (103462324).

Further reactions:
  Nicotinate D-ribonucleotide <=> Nicotinate. Nicotinate D-ribonucleotide + Diphosphate + ADP + Orthophosphate <=> Nicotinate + 5-Phospho-alpha-D-ribose 1-diphosphate + ATP + H2O + H+ (R01724, EC 6.3.4.21). Catalysed by nicotinate phosphoribosyltransferase: naprt (103463412).
  Nicotinate D-ribonucleotide => Nicotinate D-ribonucleoside. Nicotinate D-ribonucleotide + H2O <=> Nicotinate D-ribonucleoside + Orthophosphate (R03346, EC 3.1.3.5). Catalysed by 5'-nucleotidase: nt5c1bb (103457375), 103458579, nt5c2b (103465072), 103465655, nt5c1aa (103472033), nt5c2l1 (103473675), nt5c2a (103476524), nt5m (103482055); 5'-nucleotidase: nt5e (103457072).
  Nicotinate D-ribonucleoside <=> Nicotinate. Nicotinate D-ribonucleoside + Orthophosphate <=> Nicotinate + alpha-D-Ribose 1-phosphate + H+ (R02295, EC 2.4.2.1). Catalysed by purine-nucleoside phosphorylase: pnp4a (103464790), pnp6 (103466223), pnp5a (103475915), pnp4b (103477454), pnp5b (103479509).
  Nicotinate D-ribonucleoside => Nicotinate D-ribonucleotide. Nicotinate D-ribonucleotide + ADP <=> Nicotinate D-ribonucleoside + ATP (R03347, EC 2.7.1.173). Catalysed by nicotinamide/nicotinate riboside kinase: mibp2 (103462093), mibp (103464095), 103470104, 103479788.
  Deamino-NAD+ => Nicotinate D-ribonucleotide. Deamino-NAD+ + H2O <=> AMP + Nicotinate D-ribonucleotide (R03004, EC 3.6.1.22, 3.6.1.9). Catalysed by ectonucleotide pyrophosphatase/phosphodiesterase family member 1/3: enpp1 (103457410), 103472798; NAD+ diphosphatase: nudt12 (103470830), nudt13 (103482138).
  NAD+ => Nicotinamide. NAD+ + H2O <=> Nicotinamide + ADP-ribose (R00102, EC 3.2.2.6). Catalysed by ADP-ribosyl cyclase 1: 103456798, 103456800, 103456801; NAD(+) hydrolase SARM1: sarm1 (103474539).
  1-Methylnicotinamide => N1-Methyl-4-pyridone-5-carboxamide. 1-Methylnicotinamide + Oxygen + H2O <=> N1-Methyl-4-pyridone-5-carboxamide + Hydrogen peroxide + H+ (R04085, EC 1.2.3.1). Catalysed by aldehyde oxidase: aox6 (103457351).
  1-Methylnicotinamide => N1-Methyl-2-pyridone-5-carboxamide. 1-Methylnicotinamide + Oxygen + H2O <=> N1-Methyl-2-pyridone-5-carboxamide + Hydrogen peroxide + H+ (R08408, EC 1.2.3.1). Catalysed by aldehyde oxidase: aox6.
  NAD+ => Nicotinamide D-ribonucleotide. NAD+ + H2O <=> AMP + Nicotinamide D-ribonucleotide (R00103, EC 3.6.1.22, 3.6.1.9). Catalysed by ectonucleotide pyrophosphatase/phosphodiesterase family member 1/3: enpp1, 103472798; NAD+ diphosphatase: nudt12, nudt13.
  Nicotinamide D-ribonucleotide <=> NAD+. ATP + Nicotinamide D-ribonucleotide <=> Diphosphate + NAD+ (R00137, EC 2.7.7.1, 2.7.7.18). Catalysed by nicotinamide mononucleotide adenylyltransferase: nmnat1, nmnat3, nmnat2.
  NAD+ => NADP+. ATP + NAD+ <=> ADP + NADP+ (R00104, EC 2.7.1.23). Catalysed by NAD+ kinase: nadka (103467034), nadk2 (103474104), nadkb (103479795).
  NADP+ => Nicotinamide. NADP+ + Nicotinate <=> Nicotinamide + Nicotinic acid adenine dinucleotide phosphate (R00119, EC 2.4.99.20). Catalysed by ADP-ribosyl cyclase 1: 103456798, 103456800, 103456801.
  NAD+ => Nicotinamide. NAD+ + Histone N6-acetyl-L-lysine + H2O <=> Nicotinamide + Histone-L-lysine + O-Acetyl-ADP-ribose + H+ (R10633, EC 2.3.1.286). Catalysed by NAD-dependent protein deacetylase sirtuin 1: sirt1 (103477104); NAD-dependent protein deacetylase sirtuin 2: sirt2 (103474864); NAD-dependent protein deacetylase sirtuin 3: sirt3 (103463032), 103466083; NAD-dependent protein deacetylase/lipoamidase sirtuin 4: sirt4 (103464589); NAD-dependent protein deacetylase sirtuin 5: sirt5 (103463402), 103479554; NAD-dependent protein deacetylase sirtuin 6: sirt6 (103479463).
  NAD+ => Nicotinamide. NAD+ + Protein N6-acetyl-L-lysine + H2O <=> Nicotinamide + Protein lysine + O-Acetyl-ADP-ribose + H+ (R10634, EC 2.3.1.286). Catalysed by NAD-dependent protein deacetylase sirtuin 1: sirt1; NAD-dependent protein deacetylase sirtuin 2: sirt2; NAD-dependent protein deacetylase sirtuin 3: sirt3, 103466083; NAD-dependent protein deacetylase/lipoamidase sirtuin 4: sirt4; NAD-dependent protein deacetylase sirtuin 5: sirt5, 103479554; NAD-dependent protein deacetylase sirtuin 6: sirt6.
  NAD+ <=> NADP+. NADPH + NAD+ + H+ <=> NADP+ + NADH + H+ (R13176, EC 7.1.1.1). Catalysed by proton-translocating NAD(P)+ transhydrogenase: nnt2 (103462087), nnt (103473658).
  Nicotinamide D-ribonucleotide <=> Nicotinamide. Nicotinamide D-ribonucleotide + Diphosphate <=> Nicotinamide + 5-Phospho-alpha-D-ribose 1-diphosphate (R01271, EC 2.4.2.12). Catalysed by nicotinamide phosphoribosyltransferase: nampt1 (103459433), nampt2 (103465472).
  Nicotinamide D-ribonucleotide => Nicotinamide-beta-riboside. Nicotinamide D-ribonucleotide + H2O <=> Nicotinamide-beta-riboside + Orthophosphate (R02323, EC 3.1.3.5). Catalysed by 5'-nucleotidase: nt5c1bb, 103458579, nt5c2b, 103465655, nt5c1aa, nt5c2l1, nt5c2a, nt5m; 5'-nucleotidase: nt5e.
  Nicotinamide-beta-riboside <=> Nicotinamide. Nicotinamide-beta-riboside + Orthophosphate <=> Nicotinamide + alpha-D-Ribose 1-phosphate (R02294, EC 2.4.2.1). Catalysed by purine-nucleoside phosphorylase: pnp4a, pnp6, pnp5a, pnp4b, pnp5b.
  Nicotinamide-beta-riboside => Nicotinamide D-ribonucleotide. ATP + Nicotinamide-beta-riboside <=> ADP + Nicotinamide D-ribonucleotide (R02324, EC 2.7.1.22). Catalysed by nicotinamide/nicotinate riboside kinase: mibp2, mibp, 103470104, 103479788.

Modules complete in this genome:
  NAD biosynthesis, tryptophan => quinolinate => NAD (M00912)
